Folate biosynthesis in Paucilactobacillus oligofermentans DSM 15707

Genome GCF_900015005.1 (Bacilli); 7 of 9 orthologous groups present.

- FolE, GTP cyclohydrolase I (COG0302; EC 3.5.4.16): LACOL_RS03490 (WP_057889588.1, 187 aa)
  GTP + H2O = 7,8-dihydroneopterin 3'-triphosphate + formate + H(+)
- NIF3, GTP cyclohydrolase II (COG0327; EC 3.5.4.16): LACOL_RS04945 (WP_057890520.1, 270 aa)
  GTP + H2O = 7,8-dihydroneopterin 3'-triphosphate + formate + H(+)
- FolB, Dihydroneopterin aldolase (COG1539; EC 4.1.2.25): LACOL_RS03480 (WP_083478624.1, 122 aa)
  7,8-dihydroneopterin = 6-hydroxymethyl-7,8-dihydropterin + glycolaldehyde
- FolK, 7,8-dihydro-6-hydroxymethylpterin-pyrophosphokinase (COG0801; EC 2.7.6.3): LACOL_RS03485 (WP_057889589.1, 162 aa)
  6-hydroxymethyl-7,8-dihydropterin + ATP = (7,8-dihydropterin-6-yl)methyl diphosphate + AMP + H(+)
- FolP, Dihydropteroate synthase (COG0294; EC 2.5.1.15): LACOL_RS03505 (WP_057889585.1, 373 aa)
  (7,8-dihydropterin-6-yl)methyl diphosphate + 4-aminobenzoate = 7,8-dihydropteroate + diphosphate
- FolC, Folylpolyglutamate synthase/Dihydrofolate synthase (COG0285; EC 6.3.2.12;EC 6.3.2.17): LACOL_RS03495 (WP_057889587.1, 428 aa), LACOL_RS06565 (WP_057889366.1, 432 aa)
  7,8-dihydropteroate + L-glutamate + ATP = 7,8-dihydrofolate + ADP + phosphate + H(+); (6S)-5,6,7,8-tetrahydrofolyl-(gamma-L-Glu)(n) + L-glutamate + ATP = (6S)-5,6,7,8-tetrahydrofolyl-(gamma-L-Glu)(n+1) + ADP + phosphate + H(+)
- FolA, Dihydrofolate reductase (COG0262; EC 1.5.1.3): LACOL_RS04815 (WP_057890546.1, 160 aa), LACOL_RS09290 (WP_197713247.1, 116 aa)
  (6S)-5,6,7,8-tetrahydrofolate + NADP(+) = 7,8-dihydrofolate + NADPH + H(+)
Not found in this genome: FolE2 (COG1469), PhoA (COG1785)
